AGORA2 Flavonifractor plautii ERR1022420: Butanoate metabolism
Organism: Flavonifractor plautii ERR1022420
14 reactions and 53 genes.

- (R)-Acetoin + Coenzyme A + Nicotinamide adenine dinucleotide ⇌ Acetaldehyde + Acetyl-CoA + proton + Nicotinamide adenine dinucleotide - reduced in the cytosol. acetoin dehydrogenase complex (EC 2.3.1.190), encoded by ERR1022420.contigs.RAST.CDS.1183 and (ERR1022420.contigs.RAST.CDS.1184 or ERR1022420.contigs.RAST.CDS.5950) and unknown genes.
- Acetoacetyl-CoA + Acetate ⇌ Acetoacetate + Acetyl-CoA in the cytosol. Acetyl-CoA:acetoacetyl-CoA transferase, reversible (EC 2.8.3.8), encoded by (ERR1022420.contigs.RAST.CDS.2980 or ERR1022420.contigs.RAST.CDS.5787 or ERR1022420.contigs.RAST.CDS.202 or ERR1022420.contigs.RAST.CDS.3665 or ERR1022420.contigs.RAST.CDS.4132 or ERR1022420.contigs.RAST.CDS.4637 or ERR1022420.contigs.RAST.CDS.5448 or ERR1022420.contigs.RAST.CDS.5170 or ERR1022420.contigs.RAST.CDS.3250 or ERR1022420.contigs.RAST.CDS.1051) and unknown gene.
- Acetoacetate + Butanoyl-CoA ⇌ Acetoacetyl-CoA + Butyrate in the cytosol. butyrate---acetoacetate CoA-transferase (EC 2.8.3.9), encoded by (ERR1022420.contigs.RAST.CDS.5607 or ERR1022420.contigs.RAST.CDS.4190) or (ERR1022420.contigs.RAST.CDS.4189 or ERR1022420.contigs.RAST.CDS.5608).
- Acetoacetyl-CoA + proton + Nicotinamide adenine dinucleotide phosphate - reduced → (S)-3-hydroxybutanoyl-CoA(4-) + Nicotinamide adenine dinucleotide phosphate in the cytosol. acetoacetyl-CoA reductase reversible, encoded by ERR1022420.contigs.RAST.CDS.5962 or ERR1022420.contigs.RAST.CDS.4484 or ERR1022420.contigs.RAST.CDS.3638 or ERR1022420.contigs.RAST.CDS.5827 or ERR1022420.contigs.RAST.CDS.5374 or ERR1022420.contigs.RAST.CDS.5498 or ERR1022420.contigs.RAST.CDS.2371.
- (S)-3-hydroxybutanoyl-CoA(4-) ⇌ (R)-3-hydroxybutanoyl-CoA(4-) in the cytosol. (S)-3-Hydroxybutanoyl-coa[c] 3-epimerase (EC 5.1.2.3), no gene assigned.
- ATP + Butyrate ⇌ ADP + Butanoyl phosphate in the cytosol. Butyrate kinase, reversible (EC 2.7.2.7), encoded by ERR1022420.contigs.RAST.CDS.4793 or ERR1022420.contigs.RAST.CDS.1045 or ERR1022420.contigs.RAST.CDS.5960 or ERR1022420.contigs.RAST.CDS.143.
- Butanoyl-CoA + hydrogenphosphate ⇌ Butanoyl phosphate + Coenzyme A in the cytosol. Phosphate butyryltransferase (EC 2.3.1.19), encoded by ERR1022420.contigs.RAST.CDS.5959 or ERR1022420.contigs.RAST.CDS.1047 or ERR1022420.contigs.RAST.CDS.4794.
- 4-Hydroxybutanoate + Acetyl-CoA ⇌ 4-Hydroxybutyryl-CoA + Acetate in the cytosol. acetyl-CoA: 4-hydroxybutanoate CoA transferase (EC 2.8.3.-), encoded by ERR1022420.contigs.RAST.CDS.3939 or ERR1022420.contigs.RAST.CDS.6708.
- 4-Hydroxybutyryl-CoA ⇌ 3-Butenoyl-CoA + Water in the cytosol. 3-hydroxybutyryl-CoA dehydratase (EC 4.2.1.55), encoded by ERR1022420.contigs.RAST.CDS.6712 or ERR1022420.contigs.RAST.CDS.3942.
- 3-Butenoyl-CoA ⇌ crotonoyl-CoA(4-) in the cytosol. Vinylacetyl-CoA delta3-delta2-isomerase (EC 5.3.3.3), encoded by ERR1022420.contigs.RAST.CDS.6712 or ERR1022420.contigs.RAST.CDS.3942.
- crotonoyl-CoA(4-) + proton + Nicotinamide adenine dinucleotide - reduced → Butanoyl-CoA + Nicotinamide adenine dinucleotide in the cytosol. acyl-CoA dehydrogenase (butanoyl-CoA), encoded by ERR1022420.contigs.RAST.CDS.1052 or ERR1022420.contigs.RAST.CDS.4740 or ERR1022420.contigs.RAST.CDS.3146 or ERR1022420.contigs.RAST.CDS.2732 or ERR1022420.contigs.RAST.CDS.5164 or ERR1022420.contigs.RAST.CDS.5371 or ERR1022420.contigs.RAST.CDS.3785 or ERR1022420.contigs.RAST.CDS.4369 or ERR1022420.contigs.RAST.CDS.7152 or ERR1022420.contigs.RAST.CDS.4136 or ERR1022420.contigs.RAST.CDS.5330 or ERR1022420.contigs.RAST.CDS.3698 or ERR1022420.contigs.RAST.CDS.3657 or ERR1022420.contigs.RAST.CDS.5281 or ERR1022420.contigs.RAST.CDS.5499 or ERR1022420.contigs.RAST.CDS.4000 or ERR1022420.contigs.RAST.CDS.2376 or ERR1022420.contigs.RAST.CDS.87.
- Acetate + Butanoyl-CoA → Acetyl-CoA + Butyrate in the cytosol. Butyryl-CoA:acetate CoA-transferase (EC 2.8.3.8), no gene assigned.
- crotonoyl-CoA(4-) + Oxidized ferredoxin + 2 proton + 2 Nicotinamide adenine dinucleotide - reduced ⇌ Butanoyl-CoA + Reduced ferredoxin + 2 Nicotinamide adenine dinucleotide in the cytosol. Conversion of crotonoyl-CoA to butyryl-CoA by Bcd-Etf complex, no gene assigned.
- Reduced ferredoxin [cytosol] + Nicotinamide adenine dinucleotide [cytosol] ⇌ Oxidized ferredoxin [cytosol] + proton [extracellular space] + Nicotinamide adenine dinucleotide - reduced [cytosol]. Ferredoxin:NAD oxidoreductase, generating a proton motive force (EC 1.18.1.3), no gene assigned.